A KEGG organism pathway
Organism: Elizabethkingia miricola (Prokaryotes > Bacteria > Bacteroidota > Elizabethkingia)
Genes are placed on KEGG's reference pathway by orthology. The organism may not use every step.

Reactions:
  5-Oxopentanoate <=> Glutarate. 5-Oxopentanoate + NAD+ + H2O <=> Glutarate + NADH + H+ (R02401, EC 1.2.1.20). Catalysed by succinate-semialdehyde dehydrogenase / glutarate-semialdehyde dehydrogenase: gabD1 (VO54_02263).
  Glutaryl-CoA => Crotonoyl-CoA. Glutaryl-CoA + Electron-transferring flavoprotein <=> Crotonoyl-CoA + Reduced electron-transferring flavoprotein + CO2 (R02488, EC 1.3.8.6). Catalysed by glutaryl-CoA dehydrogenase: mmgC_1 (VO54_00406), mmgC_3 (VO54_01730).
  (S)-3-Hydroxybutanoyl-CoA <=> Acetoacetyl-CoA. (S)-3-Hydroxybutanoyl-CoA + NAD+ <=> Acetoacetyl-CoA + NADH + H+ (R01975, EC 1.1.1.35). Catalysed by 3-hydroxyacyl-CoA dehydrogenase: mmgB_2 (VO54_01782).
  Acetoacetyl-CoA => Acetyl-CoA. 2 Acetyl-CoA <=> CoA + Acetoacetyl-CoA (R00238, EC 2.3.1.9). Catalysed by acetyl-CoA C-acetyltransferase: thlA (VO54_00440), fadI (VO54_01749), VO54_01752.
  L-2-Aminoadipate 6-semialdehyde <=> L-2-Aminoadipate (R13037). Catalysed by L-aminoadipate-semialdehyde dehydrogenase: aldHT (VO54_00618).
  [Dihydrolipoyllysine-residue succinyltransferase] S-glutaryldihydrolipoyllysine => Glutaryl-CoA. Glutaryl-CoA + Enzyme N6-(dihydrolipoyl)lysine <=> CoA + [Dihydrolipoyllysine-residue succinyltransferase] S-glutaryldihydrolipoyllysine (R02571, EC 2.3.1.61). Catalysed by 2-oxoglutarate dehydrogenase E2 component (dihydrolipoamide succinyltransferase): pdhC_1 (VO54_00252), sucB (VO54_00768).
  Enzyme N6-(dihydrolipoyl)lysine => Enzyme N6-(lipoyl)lysine. Enzyme N6-(dihydrolipoyl)lysine + NAD+ <=> Enzyme N6-(lipoyl)lysine + NADH + H+ (R07618, EC 1.8.1.4). Catalysed by dihydrolipoyl dehydrogenase: VO54_00177, lpd_1 (VO54_00321), lpd_2 (VO54_01751).
  4-Trimethylammoniobutanal => 4-Trimethylammoniobutanoate. 4-Trimethylammoniobutanal + NAD+ + H2O <=> 4-Trimethylammoniobutanoate + NADH + H+ (R03283, EC 1.2.1.3). Catalysed by aldehyde dehydrogenase (NAD+): alkH (VO54_01072).

This pathway is Lysine degradation - Elizabethkingia miricola.
KEGG pathway elb00310
Class: Metabolism > Amino acid metabolism
